ammonia assimilation cycle II

Organism: Carica papaya
Source: PapayaCyc enzyme list, placed on PMN pathways by enzyme name (computationally predicted pathway/genome database)

Reaction steps:
1. ammonium + L-glutamate + ATP => H+ + L-glutamine + ADP + phosphate (EC 6.3.1.2; GLUTAMINESYN-RXN)
   enzyme: glutamine synthetase, encoded by EVM.TU.SUPERCONTIG_298.1, EVM.TU.SUPERCONTIG_3.364, EVM.TU.SUPERCONTIG_5.155, EVM.TU.SUPERCONTIG_116.73, EVM.TU.SUPERCONTIG_16.50
2. 2-oxoglutarate + L-glutamine + 2 reduced ferredoxin [iron-sulfur] cluster + 2 H+ => 2 L-glutamate + 2 oxidized ferredoxin [iron-sulfur] cluster (EC 1.4.7.1; GLUTAMATE-SYNTHASE-FERREDOXIN-RXN)
   enzyme: glutamate dehydrogenase (ferredoxin), encoded by EVM.TU.SUPERCONTIG_5.173

Genes (6): EVM.TU.SUPERCONTIG_298.1, EVM.TU.SUPERCONTIG_3.364, EVM.TU.SUPERCONTIG_5.155, EVM.TU.SUPERCONTIG_116.73, EVM.TU.SUPERCONTIG_16.50, EVM.TU.SUPERCONTIG_5.173

Identifier: PWY-6964
Synonyms: GS/GOGAT pathway
Pathway class: Ammonia Assimilation
Part of: superpathway of ammonia assimilation (plants)
Evidence in the reference record: computational

Summary (from the reference record of this pathway):
The primary nitrogen assimilation routes in photosynthetic eukaryotes and prokaryotes are nitrogen fixation, nitrate assimilation, and ammonia assimilation. Ammonia is liberated by photorespiration, protein and amino acid metabolism, and the breakdown of nitrogen transport compounds. The rate of ammonia generation during photorespiration is about 10 times the rate of nitrate assimilation. The ammonia released from photorespiration is immediately re-assimilated via the ammonia assimilation cycle. The net result of this cycle is the conversion of one molecule of ammonia to one molecule of glutamate at the expense of one ATP molecule. The pathway includes two steps catalyzed by glutamine synthetase (GS) and glutamate synthase (also known as glutamine oxoglutarate aminotansferase or GOGAT), and thus is often referred to as the GS/GOGAT pathway. Two types of GOGAT are known in photosynthetic organisms - NADH-dependent, and ferredoxin-dependent. NADH-GOGAT is found in the nucleus of vascular plants, fungi, and diatoms (see ammonia assimilation cycle I). The ferredoxin-dependent enzyme is only found in Cyanobacteria and photosynthetic eukaryotes (this pathway). An NADPH-dependent version of GOGAT is found in non-photosynthetic bacteria and archaea (see ammonia assimilation cycle III).
